Erythritol degradation in Ameyamaea chiangmaiensis

Class: Carbohydrate metabolism. Proteins placed by automatic annotation (unreviewed entries).

Member: L-erythrulose-1-phosphate isomerase (EC 5.3.1.33). Genes: tpiA (HUK82_04360, A0A850PAT1)
  L-erythrulose 1-phosphate = D-erythrulose 4-phosphate [RHEA:49588]
